Urea degradation in Skermanella aerolata

Class: Nitrogen metabolism. Proteins placed by automatic annotation (unreviewed entries).

Sub-pathway: CO(2) and NH(3) from urea (urease route)
Step 1 of 1: urease (EC 3.5.1.5). Genes: ureAB (SAE02_16390, A0A512DLY6), ureC_1 (SAE02_16400, A0A512DLY9), ureA (SAE02_52690, A0A512DXC3), ureC_2 (SAE02_52670, A0A512DXD3), ureB (SAE02_52680, A0A512DY59)
  urea + 2 H2O + H(+) = hydrogencarbonate + 2 NH4(+) [RHEA:20557]
